One subsystem of EMBL GEMs Methylobacillus glycogenes JCM 2850, a genome-scale metabolic model of Methylobacillus glycogenes JCM 2850: 12 reactions and 10 genes.
The model file names no subsystems; reactions are grouped by the subsystem or pathway that their identifiers have in BiGG, VMH, KEGG or MetaCyc, so a group may be only a fragment of its pathway.

- L-Aspartate 4-semialdehyde + NADP+ + Phosphate <=> 4-Phospho-L-aspartate + H+ + NADPH in the cytosol. Aspartate-semialdehyde dehydrogenase (EC 1.2.1.11), encoded by WP_025869584.1.
- L-Aspartate + ATP <=> 4-Phospho-L-aspartate + ADP in the cytosol. Aspartate kinase (EC 2.7.2.4), no gene assigned.
- L-Allo-threonine + NADP+ <=> L-2-Amino-3-oxobutanoate + H+ + NADPH in the cytosol. L-allo-threonine dehydrogenase (EC 1.1.1.381), no gene assigned.
- L-Aspartate 4-semialdehyde + Pyruvate => 2,3-Dihydrodipicolinate + H+ + 2 H2O in the cytosol. Dihydrodipicolinate synthase, encoded by WP_025869361.1.
- 2,3-Dihydrodipicolinate + H+ + NADPH => NADP+ + 2,3,4,5-Tetrahydrodipicolinate in the cytosol. Dihydrodipicolinate reductase (NADPH) (EC 1.3.1.26), encoded by WP_025869276.1.
- H2O + Succinyl-CoA + 2,3,4,5-Tetrahydrodipicolinate => CoA + N-Succinyl-2-L-amino-6-oxoheptanedioate in the cytosol. Tetrahydrodipicolinate succinylase (EC 2.3.1.117), encoded by WP_025870649.1.
- ATP + L-Homoserine => ADP + H+ + O-Phospho-L-homoserine in the cytosol. Homoserine kinase (EC 2.7.1.39), encoded by WP_025872447.1.
- H2O + O-Phospho-L-homoserine => Phosphate + L-Threonine in the cytosol. Threonine synthase (EC 4.2.3.1), encoded by WP_025869429.1.
- H2O + N-Succinyl-LL-2,6-diaminoheptanedioate => LL-2,6-Diaminoheptanedioate + Succinate in the cytosol. Succinyl-diaminopimelate desuccinylase (EC 3.5.1.18), encoded by WP_025870621.1.
- LL-2,6-Diaminoheptanedioate <=> Meso-2,6-Diaminoheptanedioate in the cytosol. Diaminopimelate epimerase (EC 5.1.1.7), encoded by WP_025871550.1.
- Meso-2,6-Diaminoheptanedioate + H+ => CO2 + L-Lysine in the cytosol. Diaminopimelate decarboxylase (EC 4.1.1.20), encoded by WP_025869896.1.
- H+ + L-Lysine => 1,5-Diaminopentane + CO2 in the cytosol. Lysine decarboxylase (EC 4.1.1.18), encoded by WP_025869438.1.

Subsystem: Threonine and Lysine Metabolism